TCA cycle in Ancylobacter pratisalsi DSM 102029

Genome GCF_010669125.1 (Alphaproteobacteria); 12 of 16 orthologous groups present.

- GltA, Citrate synthase (COG0372; EC 2.3.3.16): G3A50_RS19710 (WP_163076822.1, 436 aa)
- AcnA, Aconitase A (COG1048; EC 4.2.1.3): G3A50_RS10280 (WP_163075201.1, 894 aa)
- Icd, Isocitrate dehydrogenase (COG0538; EC 1.1.1.42): G3A50_RS18650 (WP_163076641.1, 403 aa)
- LeuB, Isocitrate dehydrogenase (COG0473; EC 1.1.1.42): G3A50_RS05500 (WP_163074319.1, 369 aa), G3A50_RS13585 (WP_163075771.1, 359 aa), G3A50_RS13870 (WP_246251693.1, 433 aa)
- SucA, 2-oxoglutarate dehydrogenase complex, dehydrogenase (E1) component (COG0567; EC 1.2.4.2): G3A50_RS15015 (WP_163076021.1, 988 aa)
- SucD, Succinyl-CoA synthetase, alpha subunit (COG0074; EC 6.2.1.5): G3A50_RS06095 (WP_163074426.1, 298 aa)
- SucC, Succinyl-CoA synthetase, beta subunit (COG0045; EC 6.2.1.5): G3A50_RS06090 (WP_163074425.1, 399 aa)
- SdhA, Succinate dehydrogenase, flavoprotein subunit (COG1053; EC 1.3.5.1): G3A50_RS03620 (WP_163073988.1, 519 aa), G3A50_RS14955 (WP_163076009.1, 615 aa)
- SdhB/FrdB, Succinate dehydrogenase, Fe-S protein subunit (COG0479; EC 1.3.5.1): G3A50_RS14960 (WP_163076010.1, 260 aa)
- FumC, Fumarase hydratase, class II (COG0114; EC 4.2.1.2): G3A50_RS06625 (WP_163074514.1, 463 aa)
- Mdh, Malate dehydrogenase (COG0039; EC 1.1.1.37): G3A50_RS15025 (WP_163076023.1, 321 aa)
- AllD, Malate dehydrogenase (COG2055; EC 1.1.1.37): G3A50_RS05870 (WP_163074383.1, 349 aa), G3A50_RS11665 (WP_163075437.1, 343 aa), G3A50_RS13900 (WP_163075825.1, 351 aa)
Not found in this genome: AcnB (COG1049), IcdM (COG2838), TtdA (COG1951), FumA (COG1838)
